# D-Amino acid metabolism - Thauera sp. GDN1
KEGG pathway thag00470
Organism: Thauera sp. GDN1 (Prokaryotes > Bacteria > Betaproteobacteria > Thauera)
Genes are placed on KEGG's reference pathway by orthology. The organism may not use every step.
Only part of this genome's gene assignments is listed here.
Class: Metabolism > Metabolism of other amino acids

Reactions
D-Ornithine <=> 5-Amino-2-oxopentanoic acid. D-Ornithine + 2-Oxo acid <=> 5-Amino-2-oxopentanoic acid + D-Amino acid (R02459, EC 2.6.1.21). Catalysed by D-alanine transaminase: dat (CKCBHOJB_00143).
D-Arginine <=> 5-Guanidino-2-oxopentanoate. D-Arginine + 2-Oxo acid <=> 5-Guanidino-2-oxopentanoate + D-Amino acid (R02924, EC 2.6.1.21). Catalysed by D-alanine transaminase: dat.
L-Alanine <=> D-Alanine (R00401, EC 5.1.1.1). Catalysed by alanine racemase: alr (CKCBHOJB_03514).
D-Alanine <=> Pyruvate. D-Alanine + 2-Oxoglutarate <=> Pyruvate + D-Glutamate (R01148, EC 2.6.1.21). Catalysed by D-alanine transaminase: dat.
D-Alanine => D-Alanyl-D-alanine. ATP + 2 D-Alanine <=> ADP + Orthophosphate + D-Alanyl-D-alanine (R01150, EC 6.3.2.4). Catalysed by D-alanine-D-alanine ligase: ddlB (CKCBHOJB_00775).
D-Alanine <=> Pyruvate. D-Amino acid + Pyruvate <=> 2-Oxo acid + D-Alanine (R01344, EC 2.6.1.21). Catalysed by D-alanine transaminase: dat.
D-Glutamate => UDP-N-acetylmuramoyl-L-alanyl-D-glutamate. ATP + UDP-N-acetylmuramoyl-L-alanine + D-Glutamate <=> ADP + Orthophosphate + UDP-N-acetylmuramoyl-L-alanyl-D-glutamate (R02783, EC 6.3.2.9). Catalysed by UDP-N-acetylmuramoylalanine--D-glutamate ligase: murD (CKCBHOJB_00771).
L-Glutamate <=> D-Glutamate (R00260, EC 5.1.1.3). Catalysed by glutamate racemase: murI (CKCBHOJB_02893).
D-Phenylalanine => Phenylpyruvate. D-Phenylalanine + H2O + Quinone <=> Phenylpyruvate + Ammonia + Hydroquinone (R01374, EC 1.4.5.1). Catalysed by D-amino-acid dehydrogenase: dadA1_1 (CKCBHOJB_01025), dadA1_2 (CKCBHOJB_03513).
D-Phenylalanine <=> Phenylpyruvate. D-Phenylalanine + 2-Oxoglutarate <=> Phenylpyruvate + D-Glutamate (R01582, EC 2.6.1.21). Catalysed by D-alanine transaminase: dat.
LL-2,6-Diaminoheptanedioate <=> meso-2,6-Diaminoheptanedioate (R02735, EC 5.1.1.7). Catalysed by diaminopimelate epimerase: dapF (CKCBHOJB_03446).
meso-2,6-Diaminoheptanedioate => L-Lysine. meso-2,6-Diaminoheptanedioate <=> L-Lysine + CO2 (R00451, EC 4.1.1.20). Catalysed by diaminopimelate decarboxylase: btrK (CKCBHOJB_01007), lysA (CKCBHOJB_03101).
D-Lysine => 6-Amino-2-oxohexanoate. D-Lysine + 2-Oxo acid <=> 6-Amino-2-oxohexanoate + D-Amino acid (R02851, EC 2.6.1.21). Catalysed by D-alanine transaminase: dat.
